granulocyte-macrophage colony-stimulating factor signaling pathway
Pan paniscus, Rat Genome Database Pathway Ontology annotations

GM-CSF signaling, like the other hemopoietic cytokines, is involved in the production and activation of hemopoietic cells. The GM-CSF pathway acts on monocytes, macrophages and granulocytes and is also involved in the regulation of T and dendritic cell functions.

Identifier: PW:0000970
Synonyms: GM-CSF signaling pathway
Parent terms: is a interleukin-3/interleukin-5/GM-CSF mediated signaling pathway
Evidence codes: ISO sequence orthology

Genes annotated directly: ISO from PID (35):
- MAP2K2 (mitogen-activated protein kinase kinase 2)
- LYN (LYN proto-oncogene, Src family tyrosine kinase)
- NRAS (NRAS proto-oncogene, GTPase)
- CISH (cytokine inducible SH2 containing protein)
- STAT1 (signal transducer and activator of transcription 1)
- STAT5A (signal transducer and activator of transcription 5A)
- PRKACG (protein kinase cAMP-activated catalytic subunit gamma)
- SHC1 (SHC adaptor protein 1)
- MAPK1 (mitogen-activated protein kinase 1)
- PRKACA (protein kinase cAMP-activated catalytic subunit alpha)
- LOC100989105 (signal transducer and activator of transcription 5B)
- CSF2RB (colony stimulating factor 2 receptor subunit beta)
- PIK3R1 (phosphoinositide-3-kinase regulatory subunit 1)
- PIM1 (Pim-1 proto-oncogene, serine/threonine kinase)
- FOS (Fos proto-oncogene, AP-1 transcription factor subunit)
- PRKACB (protein kinase cAMP-activated catalytic subunit beta)
- MAPK3 (mitogen-activated protein kinase 3)
- GRB2 (growth factor receptor bound protein 2)
- CCL2 (C-C motif chemokine ligand 2)
- CSF2 (colony stimulating factor 2)
- IKBKB (inhibitor of nuclear factor kappa B kinase subunit beta)
- MAP2K1 (mitogen-activated protein kinase kinase 1)
- IRF8 (interferon regulatory factor 8)
- PTPN11 (protein tyrosine phosphatase non-receptor type 11)
- PIK3CA (phosphatidylinositol-4,5-bisphosphate 3-kinase catalytic subunit alpha)
- STAT3 (signal transducer and activator of transcription 3)
- OSM (oncostatin M)
- INPP5D (inositol polyphosphate-5-phosphatase D)
- JAK2 (Janus kinase 2)
- SYK (spleen associated tyrosine kinase)
- YWHAZ (tyrosine 3-monooxygenase/tryptophan 5-monooxygenase activation protein zeta)
- RAF1 (Raf-1 proto-oncogene, serine/threonine kinase)
- SOS1 (SOS Ras/Rac guanine nucleotide exchange factor 1)
- GAB2 (GRB2 associated binding protein 2)
- HRAS (HRas proto-oncogene, GTPase)
